MapMan bin: Protein biosynthesis > organelle machinery > plastidial ribosome > small ribosomal subunit proteome > component psRPS20
Species: Durio zibethinus
Database: MapMan bin assignment (PLAZA 5.0)
Identifier: 17.7.2.2.20
Parent bin: Protein biosynthesis > organelle machinery > plastidial ribosome > small ribosomal subunit proteome

Genes assigned to this bin (1):
- Duzib170G0605
